Fructose and mannose metabolism in Paeniclostridium sordellii SSCC18392
Subsystem of AGORA2 Paeniclostridium sordellii SSCC18392, a genome-scale metabolic model of Paeniclostridium sordellii SSCC18392, version 2.01. It holds 5 reactions and 5 genes.
Reactions are grouped by the subsystem they have in other AGORA2 strains.

1. D-Fructose 1-Phosphate D-Glyceraldehyde-3-Phosphate-Lyase (FBA2), EC 4.1.2.13
   D-Fructose 1-phosphate <=> Dihydroxyacetone phosphate + D-Glyceraldehyde  (cytoplasm)
   Genes: Paeniclostridium_sordellii_SSCC18392__.RAST.CDS.2853
   Rhea 30854; KEGG R02568; MetaNetX MNXR99460

2. L-fucose isomerase (FCI), EC 5.3.1.25
   L-fucose <=> L-fuculose  (cytoplasm)
   Genes: Paeniclostridium_sordellii_SSCC18392__.RAST.CDS.1002
   MetaNetX MNXR2192

3. L-fuculokinase (FCLK), EC 2.7.1.51
   ATP + L-fuculose => ADP + L-Fuculose 1-phosphate + H+  (cytoplasm)
   Genes: Paeniclostridium_sordellii_SSCC18392__.RAST.CDS.1001
   MetaNetX MNXR2193

4. Alpha-galactosidase (EC 3.2.1.22) (MANA4)
   H2O + mannotriose (beta-1,4) <=> D-Galactose + Melibiose  (cytoplasm)
   Genes: Paeniclostridium_sordellii_SSCC18392__.RAST.CDS.1689
   MetaNetX MNXR79744

5. Phosphomannomutase (PMANM), EC 5.4.2.8
   D-Mannose 1-phosphate <=> D-Mannose 6-phosphate  (cytoplasm)
   Genes: Paeniclostridium_sordellii_SSCC18392__.RAST.CDS.2625
   Rhea 11143; KEGG R01818; MetaNetX MNXR101729

Genes: Paeniclostridium_sordellii_SSCC18392__.RAST.CDS.2853, Paeniclostridium_sordellii_SSCC18392__.RAST.CDS.1002, Paeniclostridium_sordellii_SSCC18392__.RAST.CDS.1001, Paeniclostridium_sordellii_SSCC18392__.RAST.CDS.1689, Paeniclostridium_sordellii_SSCC18392__.RAST.CDS.2625